UDP-N-acetyl-alpha-D-glucosamine biosynthesis in Campylobacter aviculae

Class: Nucleotide-sugar biosynthesis. Proteins placed by automatic annotation (unreviewed entries).

Sub-pathway: UDP-N-acetyl-alpha-D-glucosamine from N-acetyl-alpha-D-glucosamine 1-phosphate
Step 1 of 1: UDP-N-acetylglucosamine diphosphorylase (EC 2.7.7.23); glucosamine-1-phosphate N-acetyltransferase (EC 2.3.1.157). Genes: glmU (CQA76_03920, A0A4U7BQD2)
  N-acetyl-alpha-D-glucosamine 1-phosphate + UTP + H(+) = UDP-N-acetyl-alpha-D-glucosamine + diphosphate [RHEA:13509]
  alpha-D-glucosamine 1-phosphate + acetyl-CoA = N-acetyl-alpha-D-glucosamine 1-phosphate + CoA + H(+) [RHEA:13725]
